Organism: Helianthus annuus
Source: MapMan bin assignment (PLAZA 5.0)

Genes assigned to this bin (2):
- HanXRQChr05g0159371
- HanXRQChr08g0233871

MapMan bin: Protein homeostasis > ubiquitin-proteasome system > ubiquitin-fold protein deconjugation > ubiquitin deconjugation > OTU deubiquitinase activities > deubiquitinase (OTU2)
Identifier: 19.2.3.1.2.2
Parent bin: Protein homeostasis > ubiquitin-proteasome system > ubiquitin-fold protein deconjugation > ubiquitin deconjugation > OTU deubiquitinase activities
